Pathway: Sphingolipid metabolism - Pelodictyon luteolum
KEGG pathway plt00600
Organism: Pelodictyon luteolum (Prokaryotes > Bacteria > Chlorobiota > Pelodictyon)
Derived from the reference map by orthology, which does not show that the pathway is active here.
Class: Metabolism > Lipid metabolism

Reactions
* Palmitoyl-CoA => 3-Dehydrosphinganine. Palmitoyl-CoA + L-Serine <=> 3-Dehydrosphinganine + CoA + CO2 (R01281, EC 2.3.1.50). Catalysed by serine palmitoyltransferase: Plut_0257.
* 3-Dehydrosphinganine => Oxidized ceramide. 3-Dehydrosphinganine + Acyl-CoA <=> Oxidized ceramide + CoA (R13552, EC 2.3.1.-). Catalysed by bacterial ceramide synthase: Plut_1167.
* Oxidized ceramide <=> Dihydroceramide (R13564, EC 1.-.-.-). Catalysed by ceramide reductase: Plut_0258.
